Pathway: Two-component system - Brachybacterium vulturis
KEGG pathway brz02020
Organism: Brachybacterium vulturis (Prokaryotes > Bacteria > Actinomycetota > Brachybacterium)
Projected from a reference pathway through KEGG orthologs, so not all of it need apply to this organism.
Only part of this genome's gene assignments is listed here.
Class: Environmental Information Processing > Signal transduction

Interactions and regulation (reference wiring, genes placed by orthology)
Key: -> activation, -| inhibition, => induced expression, =| repressed expression, --- binding, -+- dissociation, ..> indirect effect, -/- lost interaction, ... state change.
Orthophosphate is linked to CFK38_14840 [senX3] (relation type not given)
CO is linked to CFK38_09730 [devS] (relation type not given)
Nitric oxide is linked to CFK38_09730 [devS] (relation type not given)

Genes
CFK38_08835: NAD-dependent malic enzyme [K00027; EC 1.1.1.38]
CFK38_15325: NAD-dependent malic enzyme [K00027; EC 1.1.1.38]
CFK38_09530: nitrate reductase subunit alpha [K00370; EC 1.7.5.1, 1.7.99.-]
CFK38_11760: nitrate reductase subunit alpha [K00370; EC 1.7.5.1, 1.7.99.-]
narH (CFK38_09535): nitrate reductase subunit beta [K00371; EC 1.7.5.1, 1.7.99.-]
narH (CFK38_11755): nitrate reductase subunit beta [K00371; EC 1.7.5.1, 1.7.99.-]
narI (CFK38_09545): respiratory nitrate reductase subunit gamma [K00374; EC 1.7.5.1, 1.7.99.-]
narI (CFK38_11745): respiratory nitrate reductase subunit gamma [K00374; EC 1.7.5.1, 1.7.99.-]
CFK38_09750: cytochrome ubiquinol oxidase subunit I [K00425; EC 7.1.1.7]
cydB (CFK38_09745): cytochrome d ubiquinol oxidase subunit II [K00426; EC 7.1.1.7]
CFK38_03640: acetyl-CoA C-acyltransferase [K00626; EC 2.3.1.9]
CFK38_04475: acetyl-CoA C-acyltransferase [K00626; EC 2.3.1.9]
CFK38_04770: acetyl-CoA C-acyltransferase [K00626; EC 2.3.1.9]
CFK38_06305: hypothetical protein [K00626; EC 2.3.1.9]
CFK38_07040: acetyl-CoA C-acyltransferase [K00626; EC 2.3.1.9]
CFK38_14505: protein-PII uridylyltransferase [K00990; EC 2.7.7.59]
glsA (CFK38_16085): glutaminase A [K01425; EC 3.5.1.2]
CFK38_02530: CoA ester lyase [K01644; EC 4.1.3.34]
CFK38_04630: UDP-N-acetylglucosamine 2-epimerase (non-hydrolyzing) [K01791; EC 5.1.3.14]
CFK38_08465: UDP-N-acetylglucosamine 2-epimerase (non-hydrolyzing) [K01791; EC 5.1.3.14]
CFK38_10575: glutamine synthetase [K01915; EC 6.3.1.2]
glnA (CFK38_10685): type I glutamate--ammonia ligase [K01915; EC 6.3.1.2]
pstS (CFK38_05730): phosphate transport system substrate-binding protein [K02040]
CFK38_12265: heme A synthase [K02259; EC 1.17.99.9]
CFK38_10270: hypothetical protein [K02279]
CFK38_05640: secretion system protein E [K02283; EC 7.4.2.8]
CFK38_08735: pilus assembly protein CpaF [K02283; EC 7.4.2.8]
CFK38_10260: pilus assembly protein CpaF [K02283; EC 7.4.2.8]
CFK38_04670: UDP-N-acetyl-D-mannosamine dehydrogenase [K02472; EC 1.1.1.336]
CFK38_08750: hypothetical protein [K02651]
uraH (CFK38_15300): hydroxyisourate hydrolase [K07127; EC 3.5.2.17]
CFK38_08620: two-component sensor histidine kinase [K07654; EC 2.7.13.3]
CFK38_09730: sensor histidine kinase [K07682; EC 2.7.13.3]
CFK38_14840: two-component sensor histidine kinase [K07768; EC 2.7.13.3]
CFK38_01010: histidine kinase [K07778; EC 2.7.13.3]
CFK38_07480: sensor histidine kinase [K07778; EC 2.7.13.3]
CFK38_16285: histidine kinase [K07778; EC 2.7.13.3]
CFK38_02130: hypothetical protein [K11602]
CFK38_02135: ABC transporter [K11603; EC 7.2.2.5]
CFK38_01270: hypothetical protein [K25307; EC 3.1.3.48]
CFK38_13275: protein tyrosine phosphatase [K25307; EC 3.1.3.48]
CFK38_15795: protein tyrosine phosphatase [K25307; EC 3.1.3.48]
